Organism: Physcomitrium patens
Source: MapMan bin assignment (MapMan store resource 542)

Cysteine proteinase (4):
pp3c14_12150v3.1, pp3c20_10970v3.1, pp3c24_12090v3.1, pp3c8_16430v3.1

Metacaspase-like regulator (2):
pp3c24_11630v3.1, pp3c17_17780v3.1

Metacaspase-like regulator (4):
pp3c1_20330v3.1, pp3c1_20350v3.1, pp3c21_16610v3.1, pp3c2_20840v3.1

MapMan bin: Multi-process regulation > Programmed Cell Death (PCD) system > vacuole-mediated cell death
Identifier: 27.2.11
Parent bin: Multi-process regulation > Programmed Cell Death (PCD) system
Child terms with annotated genes: Multi-process regulation > Programmed Cell Death (PCD) system > vacuole-mediated cell death > cysteine proteinase (VPE) (4); Multi-process regulation > Programmed Cell Death (PCD) system > vacuole-mediated cell death > metacaspase-like regulator (MCP1) (2); Multi-process regulation > Programmed Cell Death (PCD) system > vacuole-mediated cell death > metacaspase-like regulator (MCP2) (4)
